Pathway: Porphyrin metabolism - Nocardia vulneris
KEGG pathway nvu00860
Organism: Nocardia vulneris (Prokaryotes > Bacteria > Actinomycetota > Nocardia)
Derived from the reference map by orthology, which does not show that the pathway is active here.
Only part of this genome's gene assignments is listed here.
Class: Metabolism > Metabolism of cofactors and vitamins

[Siroheme biosynthesis, glutamyl-tRNA => siroheme (module M00846, partly present)]
Step 1: L-Glutamyl-tRNA(Glu) => (S)-4-Amino-5-oxopentanoate. Reaction R04109.
Step 2: (S)-4-Amino-5-oxopentanoate => 5-Aminolevulinate. 5-Aminolevulinate <=> (S)-4-Amino-5-oxopentanoate (R02272, EC 5.4.3.8). Catalysed by glutamate-1-semialdehyde 2,1-aminomutase: V7968_22780.
Step 3: 5-Aminolevulinate => Porphobilinogen. Reaction R00036.
Step 4: Porphobilinogen => Hydroxymethylbilane. 4 Porphobilinogen + H2O <=> Hydroxymethylbilane + 4 Ammonia (R00084, EC 2.5.1.61). Catalysed by hydroxymethylbilane synthase: hemC (V7968_04020), hemC (V7968_25335).
Step 5: Hydroxymethylbilane => Uroporphyrinogen III. Hydroxymethylbilane <=> Uroporphyrinogen III + H2O (R03165, EC 4.2.1.75). Catalysed by uroporphyrinogen III methyltransferase / synthase: V7968_04015.
Step 6: Uroporphyrinogen III => Precorrin 2. 2 S-Adenosyl-L-methionine + Uroporphyrinogen III <=> 2 S-Adenosyl-L-homocysteine + Precorrin 2 (R03194, EC 2.1.1.107). Catalysed by uroporphyrin-III C-methyltransferase / precorrin-2 dehydrogenase / sirohydrochlorin ferrochelatase: cobA (V7968_38445); uroporphyrinogen III methyltransferase / synthase: V7968_04015.
Step 7: Precorrin 2 => Sirohydrochlorin. Precorrin 2 + NAD+ <=> Sirohydrochlorin + NADH + H+ (R03947, EC 1.3.1.76). Catalysed by uroporphyrin-III C-methyltransferase / precorrin-2 dehydrogenase / sirohydrochlorin ferrochelatase: cobA.
Step 8: Sirohydrochlorin => Siroheme. Siroheme + 2 H+ <=> Fe2+ + Sirohydrochlorin (R02864, EC 4.99.1.4). Catalysed by uroporphyrin-III C-methyltransferase / precorrin-2 dehydrogenase / sirohydrochlorin ferrochelatase: cobA.

[Heme biosynthesis, plants and bacteria, glutamate => heme (module M00121, partly present)]
Step 1: L-Glutamate => L-Glutamyl-tRNA(Glu). tRNA(Glu) + L-Glutamate + ATP <=> L-Glutamyl-tRNA(Glu) + Diphosphate + AMP (R05578, EC 6.1.1.17). Catalysed by glutamyl-tRNA synthetase: gluQRS (V7968_08630), gltX (V7968_39525).
Step 2: L-Glutamyl-tRNA(Glu) => (S)-4-Amino-5-oxopentanoate. Reaction R04109.
Step 3: (S)-4-Amino-5-oxopentanoate => 5-Aminolevulinate. Reaction R02272 (V7968_22780), as in step 2 of module M00846.
Step 4: 5-Aminolevulinate => Porphobilinogen. Reaction R00036.
Step 5: Porphobilinogen => Hydroxymethylbilane. Reaction R00084 (hemC), as in step 4 of module M00846.
Step 6: Hydroxymethylbilane => Uroporphyrinogen III. Reaction R03165 (V7968_04015), as in step 5 of module M00846.
Step 7: Uroporphyrinogen III => Coproporphyrinogen III. Uroporphyrinogen III <=> Coproporphyrinogen III + 4 CO2 (R03197, EC 4.1.1.37). Catalysed by uroporphyrinogen decarboxylase: hemE (V7968_37180).
Step 8: Coproporphyrinogen III => Protoporphyrinogen IX. Reaction R03220 or R06895.
Step 9: Protoporphyrinogen IX => Protoporphyrin. Reaction R03222 or R09489 or R12605.
Step 10: Protoporphyrin => Heme. Reaction R00310.

[Further reactions]
Cobalt-precorrin 4 => Cobalt-precorrin 5A. Cobalt-precorrin 4 + S-Adenosyl-L-methionine <=> Cobalt-precorrin 5A + S-Adenosyl-L-homocysteine (R05810, EC 2.1.1.271). Catalysed by precorrin-4/cobalt-precorrin-4 C11-methyltransferase: cobM (V7968_03065).
Cobalt-dihydro-precorrin 6 => Cobalt-precorrin 7. Cobalt-dihydro-precorrin 6 + S-Adenosyl-L-methionine <=> Cobalt-precorrin 7 + S-Adenosyl-L-homocysteine + CO2 (R07774, EC 2.1.1.196). Catalysed by precorrin-6B C5,15-methyltransferase / cobalt-precorrin-6B C5,C15-methyltransferase: cbiE (V7968_34300).
Cobalt-precorrin 7 => Cobalt-precorrin 8. Cobalt-precorrin 7 + S-Adenosyl-L-methionine <=> Cobalt-precorrin 8 + S-Adenosyl-L-homocysteine (R07775, EC 2.1.1.289). Catalysed by precorrin-6B C5,15-methyltransferase / cobalt-precorrin-6B C5,C15-methyltransferase: cbiE.
Precorrin 3A => Precorrin 3B. Precorrin 3A + Oxygen + NADH + H+ <=> Precorrin 3B + NAD+ + H2O (R05217, EC 1.14.13.83). Catalysed by precorrin-3B synthase: cobG (V7968_34255).
Precorrin 4 => Precorrin 5. S-Adenosyl-L-methionine + Precorrin 4 <=> S-Adenosyl-L-homocysteine + Precorrin 5 (R05181, EC 2.1.1.133). Catalysed by precorrin-4/cobalt-precorrin-4 C11-methyltransferase: cobM.
Precorrin 5 => Precorrin 6X. Precorrin 6X + Acetate + S-Adenosyl-L-homocysteine <=> Precorrin 5 + S-Adenosyl-L-methionine + H2O (R05219, EC 2.1.1.152). Catalysed by precorrin-6A synthase: cobF (V7968_02945).
Precorrin 6Y => Precorrin 8X. 2 S-Adenosyl-L-methionine + Precorrin 6Y <=> 2 S-Adenosyl-L-homocysteine + Precorrin 8X + CO2 (R05149, EC 2.1.1.132). Catalysed by precorrin-6B C5,15-methyltransferase / cobalt-precorrin-6B C5,C15-methyltransferase: cbiE.
Hydrogenobyrinate a,c diamide => Cob(II)yrinate a,c diamide. Hydrogenobyrinate a,c diamide + Cobalt ion + ATP + H2O <=> Cob(II)yrinate a,c diamide + Orthophosphate + ADP + H+ (R05227, EC 6.6.1.2). Catalysed by cobaltochelatase CobN: cobN (V7968_34240).
Cob(II)yrinate a,c diamide => Adenosyl cobyrinate a,c diamide. 2 ATP + 2 Cob(II)yrinate a,c diamide + [Reduced NADPH---hemoprotein reductase] <=> 2 Triphosphate + 2 Adenosyl cobyrinate a,c diamide + [Oxidized NADPH---hemoprotein reductase] (R12184, EC 2.5.1.17). Catalysed by cob(I)alamin adenosyltransferase: cobO (V7968_38510).
Dimethylbenzimidazole => N1-(5-Phospho-alpha-D-ribosyl)-5,6-dimethylbenzimidazole. Nicotinate D-ribonucleotide + Dimethylbenzimidazole <=> Nicotinate + N1-(5-Phospho-alpha-D-ribosyl)-5,6-dimethylbenzimidazole + H+ (R04148, EC 2.4.2.21). Catalysed by nicotinate-nucleotide--dimethylbenzimidazole phosphoribosyltransferase: cobT (V7968_19105).
Fe-coproporphyrin III => Heme. Fe-coproporphyrin III + 2 Hydrogen peroxide <=> Heme + 2 CO2 + 4 H2O (R11522, EC 1.3.98.5). Catalysed by hydrogen peroxide-dependent heme synthase: hemQ (V7968_37160).
Glycine => 5-Aminolevulinate. Succinyl-CoA + Glycine <=> 5-Aminolevulinate + CoA + CO2 (R00830, EC 2.3.1.37). Catalysed by 5-aminolevulinate synthase: hemA (V7968_22005).
Cob(I)yrinate a,c diamide => Adenosyl cobyrinate a,c diamide. Cob(I)yrinate a,c diamide + ATP <=> Adenosyl cobyrinate a,c diamide + Triphosphate (R05220, EC 2.5.1.17). Catalysed by cob(I)alamin adenosyltransferase: cobO.
Uroporphyrinogen I => Coproporphyrinogen I. Uroporphyrinogen I <=> Coproporphyrinogen I + 4 CO2 (R04972, EC 4.1.1.37). Catalysed by uroporphyrinogen decarboxylase: hemE.
Protoporphyrin => Magnesium protoporphyrin. ATP + Protoporphyrin + Magnesium cation + H2O <=> ADP + Orthophosphate + Magnesium protoporphyrin + 2 H+ (R03877, EC 6.6.1.1). Catalysed by magnesium chelatase subunit D: V7968_38515.
Fe2+ => Fe3+. Oxygen + 4 Fe2+ + 4 H+ <=> 4 Fe3+ + 2 H2O (R00078, EC 1.16.3.1). Catalysed by bacterioferritin: bfr (V7968_32895).
Biliverdin => Bilirubin. Bilirubin + Oxidised coenzyme F420-(gamma-Glu)n <=> Biliverdin + Reduced coenzyme F420-(gamma-Glu)n (R12481, EC 1.3.98.-). Catalysed by F420H(2)-dependent biliverdin reductase: V7968_34310.
Cob(I)alamin => Cobamide coenzyme. ATP + Cob(I)alamin <=> Triphosphate + Cobamide coenzyme (R01492, EC 2.5.1.17). Catalysed by cob(I)alamin adenosyltransferase: cobO.
Cobinamide => Adenosyl cobinamide. ATP + Cobinamide <=> Triphosphate + Adenosyl cobinamide (R07268, EC 2.5.1.17). Catalysed by cob(I)alamin adenosyltransferase: cobO.

[Modules complete in this genome]
Cobalamin biosynthesis, cobyrinate a,c-diamide => cobalamin (M00122)
